ubiquinol-9 biosynthesis (eukaryotic) in Ascophyllum nodosum
Subsystem of 16bestgem Ascophyllum nodosum MALE, a genome-scale metabolic model of Ascophyllum nodosum. It holds 4 reactions and 19 genes.

1. 2-octaprenyl-3-methyl-5-hydroxy-6-methoxy-1,4-benzoquinone methyltransferase
   S-adenosyl-L-methionine + 3-demethylubiquinol-9 → H+ + ubiquinol-9 + S-adenosyl-L-homocysteine  (cytosol)
   Genes: (A_nodosum_M_contig439_2_1) or (A_nodosum_M_contig234_18_1) or (A_nodosum_M_contig545_45_1)

2. solanesyl-diphosphate:4-hydroxybenzoate nonaprenyltransferase
   all-trans-nonaprenyl diphosphate + 4-Hydroxybenzoate → 4-hydroxy-3-nonaprenylbenzoate + diphosphate  (cytosol)
   Genes: (A_nodosum_M_contig511_28_1) or (A_nodosum_M_contig1639_10_2)

3. RXN-9242
   S-adenosyl-L-methionine + 2-methoxy-6-all trans-nonaprenyl-1,4-benzoquinol → H+ + 6-methoxy-3-methyl-2-all-trans-nonaprenyl-1,4-benzoquinol + S-adenosyl-L-homocysteine  (cytosol)
   Genes: (A_nodosum_M_contig2507_2_3) or (A_nodosum_M_contig396_6_1) or (A_nodosum_M_contig479_15_3 and A_nodosum_M_contig1538_5_1 and A_nodosum_M_contig2977_2_1 and A_nodosum_M_contig182_36_3) or (A_nodosum_M_contig288_28_1) or (A_nodosum_M_contig4255_11_1 and A_nodosum_M_contig3180_25_1) or (A_nodosum_M_contig7_48_5) or (A_nodosum_M_contig947_28_1) or (A_nodosum_M_contig469_22_2) or (A_nodosum_M_contig974_7_1)

4. nonaprenyldihydroxybenzoate methyltransferase
   S-adenosyl-L-methionine + 3,4-dihydroxy-5-all-trans-nonaprenylbenzoate → H+ + 3-methoxy-4-hydroxy-5-all-trans-nonaprenylbenzoate + S-adenosyl-L-homocysteine  (cytosol)
   Genes: (A_nodosum_M_contig234_18_1) or (A_nodosum_M_contig820_4_1)